MapMan bin: Amino acid metabolism > biosynthesis > glutamate family > histidine > imidazoleglycerol-phosphate synthase
Species: Capsicum annuum
Database: MapMan bin assignment (PLAZA 5.0)
Identifier: 4.1.1.2.5
Parent bin: Amino acid metabolism > biosynthesis > glutamate family > histidine

Genes assigned to this bin (2):
- CAN.G337.72
- CAN.G677.16
